Lipoprotein biosynthesis (signal peptide cleavage) in Duganella radicis

Class: Protein modification. Proteins placed by automatic annotation (unreviewed entries).

Other members. Genes: lspA (GM676_22255, A0A6L6PNV4)
